Lipoprotein biosynthesis (signal peptide cleavage) in Pandoraea morbifera

Class: Protein modification. Proteins placed by automatic annotation (unreviewed entries).

Other members. Genes: lspA (PMO31116_03197, A0A5E4WH90)
